xylogalacturonan biosynthesis

Organism: Zea mays NC358
Source: MaizeGDB_E2P2_NC358 E2P2 pathway table (computationally predicted pathway/genome database)

Identifier: PWY-5980
Pathway class: Primary Cell Wall; Polysaccharide Biosynthesis
Evidence in the reference record: computational

Summary (from the reference record of this pathway):
Pectin is one of the major components of the primary cell wall of plants composed of four structurally distinct poly saccharides namely homogalacturonan (HG), rhamnogalcturonan I (RG-I), rhamnogalacturonan II (RG-II) and Xylogalacturonan (XGA). Although all the four components appear to be present in all cells but their relative abundance and structural details differ between cell types and species [PMID 17827695]. Golgi vesicles are the site of pectin biosynthesis and its structural complexity indicates that a large number of enzymes must be involved in the process. Glycosyltransferases (GT) and decorating enzymes such as methyltransferases, acetyltransferases and feruloyltransferases are involved in the biosynthetic process. Evidence indicate a role for pectin in plant growth, development, morphogenesis, defense, cell adhesion, wall structure, signaling, cell expansion, wall porosity, binding of ions, growth factors and enzymes, pollen tube growth, seed hydration, leaf abscission, and fruit development [PMID 15377216][PMID 11554482]. Pectin is also used in the food and cosmetic industries. Pectin has been shown to have several positive effects on human health [PMID 17513886]. Xylogalacturonan Xylogalacturonan (XGA) is a substituted homogalacturonan (HG). In XGA, the α-1,4-linked galacturonic acid backbone is substituted at O-3 with a β linked xylose. Occasionally the xylose is further substituted at O-4 with an additional β linked xylose. The HG backbone is partially methylesterified at the C-6 carboxyl, may be O-acetylated at O-2 or O-3. Although XGA has been reported to be abundant in reproductive tissues of many plants recently also been shown to be present in vegetative tissues of Arabidopsis [PMID 17336350].

Reaction steps:
1. a homogalacturonan + UDP-α-D-xylose => a xylogalacturonan + UDP + H+ (EC 2.4.2.41; RXN-9589)
   enzyme: xylogalacturonan beta-1,3-xylosyltransferase, encoded by Zm00037ab000640, Zm00037ab015780, Zm00037ab041270, Zm00037ab068980, Zm00037ab076720, Zm00037ab085130, Zm00037ab143340, Zm00037ab143380, Zm00037ab143390, Zm00037ab143820, Zm00037ab148290, Zm00037ab150970, Zm00037ab156980, Zm00037ab159640, Zm00037ab164500, Zm00037ab208650, Zm00037ab237350, Zm00037ab249840, Zm00037ab286020, Zm00037ab299090, Zm00037ab299100, Zm00037ab306460, Zm00037ab328880, Zm00037ab338560, Zm00037ab346670, Zm00037ab363300, Zm00037ab368080, Zm00037ab368100, Zm00037ab379210, Zm00037ab399010, Zm00037ab407970, Zm00037ab409190, Zm00037ab438450

Genes (33): Zm00037ab000640, Zm00037ab015780, Zm00037ab041270, Zm00037ab068980, Zm00037ab076720, Zm00037ab085130, Zm00037ab143340, Zm00037ab143380, Zm00037ab143390, Zm00037ab143820, Zm00037ab148290, Zm00037ab150970, Zm00037ab156980, Zm00037ab159640, Zm00037ab164500, Zm00037ab208650, Zm00037ab237350, Zm00037ab249840, Zm00037ab286020, Zm00037ab299090, Zm00037ab299100, Zm00037ab306460, Zm00037ab328880, Zm00037ab338560, Zm00037ab346670, Zm00037ab363300, Zm00037ab368080, Zm00037ab368100, Zm00037ab379210, Zm00037ab399010, Zm00037ab407970, Zm00037ab409190, Zm00037ab438450
